# Cytoskeleton in muscle cells - Apaloderma vittatum (bar-tailed trogon)
KEGG pathway avit04820
Organism: Apaloderma vittatum (bar-tailed trogon) (Eukaryotes > Animals > Birds > other Telluraves)
Derived from the reference map by orthology, which does not show that the pathway is active here.
Only part of this genome's gene assignments is listed here.
Class: Cellular Processes > Cell motility

Genes
  AMPD1 (104276513): AMP deaminase [K01490; EC 3.5.4.6]
  AMPD3 (104281011): AMP deaminase [K01490; EC 3.5.4.6]
  104270834: sodium\/potassium-transporting ATPase subunit alpha-1 [K01539; EC 7.2.2.13]
  ATP1B3 (104268679): sodium/potassium-transporting ATPase subunit beta-3 [K01540]
  ATP1B1 (104271905): sodium/potassium-transporting ATPase subunit beta-1 [K01540]
  ATP1B4 (104272810): protein ATP1B4 [K01540]
  ENO1 (104268664): alpha-enolase isoform X1 [K01689; EC 4.2.1.11]
  104271867: gamma-enolase isoform X1 [K01689; EC 4.2.1.11]
  104280206: disheveled-associated activator of morphogenesis 1 [K04512]
  104280632: disheveled-associated activator of morphogenesis 2-like isoform X1 [K04512]
  THBS4 (104271270): thrombospondin-4 [K04659]
  THBS2 (104276600): thrombospondin-2 [K04659]
  COMP (104277127): cartilage oligomeric matrix protein [K04659]
  DCN (104272089): decorin [K04660]
  104270630: laminin, alpha 1/2 [K05637]
  104268866: actin, cytoplasmic 1 isoform X1 [K05692]
  104269571: actin, cytoplasmic type 5 isoform X1 [K05692]
  VCL (104279731): vinculin [K05700]
  FN1 (104276952): LOW QUALITY PROTEIN: fibronectin [K05717]
  ITGB1 (104277166): integrin beta-1 [K05719]
  MYL1 (104281242): myosin light chain 1/3, skeletal muscle isoform isoform X1 [K05738]
  DIAPH2 (104274307): diaphanous 2 [K05741]
  104272099: diaphanous 3 [K05745]
  TNNC1 (104280697): troponin C, slow skeletal and cardiac muscles [K05865]
  SPTAN1 (104274666): spectrin alpha, non-erythrocytic (fodrin) [K06114]
  SPTBN5 (104270815): spectrin beta, non-erythrocytic 1/4/5 [K06115]
  104276409: spectrin beta, non-erythrocytic 1/4/5 [K06115]
  COL1A2 (104267659): collagen type I alpha [K06236]
  COL4A2 (104271216): collagen alpha-2(IV) chain [K06237]
  COL4A1 (104275267): collagen alpha-1(IV) chain [K06237]
  104275688: collagen alpha-6(IV) chain-like [K06237]
  COL4A4 (104278702): collagen alpha-4(IV) chain [K06237]
  COL4A3 (104279218): collagen alpha-3(IV) chain [K06237]
  COL6A2 (104277214): LOW QUALITY PROTEIN: collagen alpha-2(VI) chain [K06238]
  COL6A1 (104277215): collagen alpha-1(VI) chain [K06238]
  COL6A3 (104278177): collagen alpha-3(VI) chain [K06238]
  SDC1 (104281399): syndecan-1 [K06257]
  104271171: dystroglycan 1 [K06265]
  104274285: LOW QUALITY PROTEIN: talin-2-like [K06271]
  104274854: LOW QUALITY PROTEIN: talin-1-like [K06271]
  ZYX (104279313): zyxin [K06273]
  104267846: integrin alpha-1-like [K06480]
  ITGA2 (104279512): integrin alpha-2 [K06481]
  ITGA4 (104276127): integrin alpha-4 [K06483]
  ITGA6 (104267540): integrin alpha-6 [K06485]
  ITGAV (104273013): integrin alpha-V [K06487]
  ITGB3 (104277723): integrin beta-3 [K06493]
  ITGB4 (104272069): LOW QUALITY PROTEIN: integrin beta-4 [K06525]
  ITGA8 (104271746): integrin alpha 8 [K06584]
  ITGA11 (104274366): integrin alpha 11 [K06587]
  ITGB6 (104279454): integrin beta-6 [K06589]
  ITGB8 (104280904): integrin beta-8 [K06591]
  104271777: versican core protein [K06793]
  FBN1 (104272314): fibrillin 1 [K06825]
  NID1 (104271120): nidogen (entactin) [K06826]
  DSG2 (104267583): desmoglein 2 [K07597]
  104276813: desmocollin-2-like [K07601]
  VIM (104269091): vimentin [K07606]
  104273564: desmin [K07610]
  LMNB2 (104274718): lamin B [K07611]
  104276639: lamin B [K07611]
  COL9A3 (104275253): collagen type IX alpha [K08131]
  CAPN3 (104273019): calpain-3 [K08573; EC 3.4.22.54]
  104269922: ankyrin-2 [K09255]
  ANK3 (104275922): ankyrin-3 [K09259]
  TPM3 (104279908): tropomyosin alpha-3 chain isoform X1 [K09290]
  CSRP2 (104272115): cysteine and glycine-rich protein 2 isoform X1 [K09377]
  CSRP1 (104273535): cysteine and glycine-rich protein 1 isoform X1 [K09377]
  CSRP3 (104277504): cysteine and glycine-rich protein 3 [K09377]
  104270672: myosin regulatory light chain 2A, cardiac muscle isoform [K10351]
  MYH10 (104270219): LOW QUALITY PROTEIN: myosin-10 [K10352]
  MYH9 (104277921): myosin-9 isoform X1 [K10352]
  MYH11 (104279581): myosin-11 isoform X1 [K10352]
  104268728: actin, alpha skeletal muscle isoform X1 [K10354]
  CAPZA1 (104268255): F-actin-capping protein subunit alpha-1 [K10364]
  CAPZA2 (104277223): F-actin-capping protein subunit alpha-2 [K10364]
  CAPZB (104275754): F-actin-capping protein subunit beta [K10365]
  TMOD3 (104269249): tropomodulin [K10370]
  TMOD1 (104269279): tropomodulin [K10370]
  TMOD2 (104274452): tropomodulin [K10370]
  104274644: troponin I, slow skeletal muscle [K10371]
  104277895: tropomyosin alpha-3 chain-like [K10373]
  104277273: tropomyosin alpha-4 chain [K10374]
  104267704: tropomyosin alpha-1 chain-like [K10375]
  DSP (104275099): desmoplakin [K10381]
  104268988: tripartite motif-containing protein 55 [K10654]
  TNNI2 (104279564): troponin I, fast skeletal muscle [K12043]
  TNNT2 (104271841): troponin T, cardiac muscle [K12045]
  TNNT3 (104269698): troponin T, fast skeletal muscle [K12046]
  104279614: actin, alpha cardiac muscle 1 [K12314]
  MYBPC1 (104279411): myosin-binding protein C, slow-type [K12557]
  SGCD (104278735): delta-sarcoglycan [K12563]
  SGCG (104273739): gamma-sarcoglycan [K12564]
  SGCB (104268547): beta-sarcoglycan [K12566]
  104269868: LOW QUALITY PROTEIN: titin-like [K12567; EC 2.7.11.1]
  PKP2 (104275862): plakophilin 2 [K12642]
  104274584: myosin light chain 1, cardiac muscle [K12749]
  MYL4 (104272512): myosin light chain 4 [K12750]
  MYL9 (104274171): myosin regulatory light polypeptide 9 isoform X1 [K12755]
  FHL1 (104268105): four and a half LIM domains protein 1 [K14365]
  FHL2 (104267703): four and a half LIM domains protein 2 [K14380]
  SDC2 (104274994): syndecan-2 [K16336]
  SDC4 (104273422): syndecan 4 [K16338]
  THBS1 (104275457): thrombospondin 1 [K16857]
  104280778: LOW QUALITY PROTEIN: fibulin-2-like [K17307]
  FBLN1 (104281284): fibulin-1 isoform X1 [K17307]
  SYNE1 (104273745): nesprin-1 [K19326]
  104275738: nesprin-2 [K19346]
  SUN1 (104275334): SUN domain-containing protein 1/2 [K19347]
  SUN2 (104281385): SUN domain-containing protein 1/2 [K19347]
  LBR (104273012): lamin-B receptor [K19532; EC 1.3.1.70]
  COL3A1 (104276378): collagen type III alpha [K19720]
  104274006: collagen type V/XI/XXIV/XXVII, alpha [K19721]
  COL5A2 (104276384): collagen type V/XI/XXIV/XXVII, alpha [K19721]
  PDLIM5 (104268018): PDZ and LIM domain protein 5/6/7 [K19867]
  LDB3 (104278854): PDZ and LIM domain protein 5/6/7 [K19867]
  MYOT (104274015): myotilin [K19875]
  104276522: alpha-actinin-2 isoform X1 [K21073]
  104275631: ankyrin repeat domain-containing protein 1 [K21433]
  SYNE3 (104268226): nesprin-3 [K21761]
  MYPN (104281039): myopalladin [K22028]
  LMOD2 (104271459): leiomodin [K22030]
  LMOD3 (104276480): leiomodin [K22030]
  LMOD1 (104280839): leiomodin [K22030]
  SSPN (104277374): sarcospan [K22194]
  PDLIM3 (104278074): PDZ and LIM domain protein 1/2/3/4 [K23353]
  PDLIM4 (104279836): PDZ and LIM domain protein 1/2/3/4 [K23353]
  PDLIM1 (104280059): PDZ and LIM domain protein 1/2/3/4 [K23353]
  104269797: inverted formin-2 [K23958]
  SYNPO2 (104276325): synaptopodin-2 [K24066]
  104267059: myosin-6-like [K24220]
  104271331: LOW QUALITY PROTEIN: myosin-7B-like [K24220]
  104274664: myosin-13 [K24220]
  FHL3 (104271951): four and a half LIM domains protein 3 [K24414]
  NRAP (104272145): nebulin-related-anchoring protein [K24421]
  MYBPH (104280263): myosin-binding protein H [K24494]
  MYOM3 (104273028): myomesin [K24495]
  MYOM2 (104280354): myomesin [K24495]
  104280371: myomesin [K24495]
  NEBL (104275015): nebulette [K25865]
  DTNA (104278138): dystrobrevin alpha [K26998]
  SGCE (104277534): epsilon-sarcoglycan [K27061]
  104272308: xin actin-binding repeat-containing protein [K27381]
  TMEM43 (104267190): transmembrane protein 43 [K27488]
